Organism: Psittacicella melopsittaci. Proteins placed by automatic annotation (unreviewed entries).

Sub-pathway: ADP-L-glycero-beta-D-manno-heptose from D-glycero-beta-D-manno-heptose 7-phosphate
Step 3 of 4: D-glycero-beta-D-manno-heptose 1-phosphate adenylyltransferase (EC 2.7.7.70); D-glycero-beta-D-manno-heptose-7-phosphate kinase (EC 2.7.1.167). Genes: hldE (CJP74_05830, A0A3A1Y3V4)
  D-glycero-beta-D-manno-heptose 1-phosphate + ATP + H(+) = ADP-D-glycero-beta-D-manno-heptose + diphosphate [RHEA:27465]
  D-glycero-beta-D-manno-heptose 7-phosphate + ATP = D-glycero-beta-D-manno-heptose 1,7-bisphosphate + ADP + H(+) [RHEA:27473]

Pathway: ADP-L-glycero-beta-D-manno-heptose biosynthesis (nucleotide-sugar biosynthesis) in Psittacicella melopsittaci.
